1756987.3 (emmamglass/ProbioticsAndWomensHealth): Citrate cycle (TCA cycle)
Organism: Peptoniphilus vaginalis
3 reactions and 5 genes.
The model file names no subsystems; reactions are grouped by the subsystem or pathway that their identifiers have in BiGG, VMH, KEGG or MetaCyc, so a group may be only a fragment of its pathway.
The model names genes by KEGG entries, such as ddh:Desde_3673. These are probably homologs, not this organism's own genes.

- Q + Succinate <=> QH2 + Fumarate in the cytosol. Complex_II (EC 1.3.5.1), encoded by ddh:Desde_3673 or caba:SBC2_75270.
- L-Malate <=> H2O + Fumarate in the cytosol. Fumarate Hydratase (EC 4.2.1.2), encoded by ccv:CCV52592_0433.
- ATP + Pyruvate + H2CO3 => ADP + Phosphate + Oxaloacetate + H+ in the cytosol. Pyruvic Carboxylase (EC 6.4.1.1), encoded by phar:NCTC13077_00235 or rci:RCIX749.